CTP biosynthesis via de novo pathway in Methanolacinia petrolearia DSM 11571

Class: Pyrimidine metabolism. Proteins placed by automatic annotation (unreviewed entries).

Sub-pathway: UDP from UMP (UMPK route)
Step 1 of 1: UMP kinase (EC 2.7.4.22). Genes: pyrH (Mpet_0834, E1RJ87)
  UMP + ATP = UDP + ADP [RHEA:24400]

Sub-pathway: CTP from UDP
Step 2 of 2: CTP synthase (glutamine hydrolyzing) (EC 6.3.4.2). Genes: pyrG (Mpet_2388, E1RDU8)
  UTP + L-glutamine + ATP + H2O = CTP + L-glutamate + ADP + phosphate + 2 H(+) [RHEA:26426]
  UTP + NH4(+) + ATP = CTP + ADP + phosphate + 2 H(+) [RHEA:16597]
  L-glutamine + H2O = L-glutamate + NH4(+) [RHEA:15889]
